Leucine biosynthesis

Organism: Marchantia polymorpha
Source: Plant Reactome R-MPO-1119540; GO: L-leucine biosynthetic process (GO:0009098)

Inferred computationally, by protein orthology, from the curated rice pathway; names of forms and residue numbers follow that pathway's proteins.

Parent pathway: Amino acid biosynthesis

Steps, following the curated links (steps without a link are placed after those that make their inputs):

Reaction 1: 2-isopropylmalate synthase
Inputs: KIV + Ac-CoA + H2O
Outputs: 2-isopropylmalate + CoA-SH
Location: cytosol
Catalysed by: Mp1g25400, 2-isopropylmalate synthase activity (EC 2.3.3.13)
Where:
  KIV = 3-methyl-2-oxobutanoate
  Ac-CoA = acetyl-CoA(4-)
  2-isopropylmalate = (2S)-2-isopropylmalate(2-)
  CoA-SH = coenzyme A(4-)
Follows, from another pathway: dihydroxy-acid dehydratase (in Valine biosynthesis)
Next: step 2

Reaction 2: 3-isopropylmalate dehydratase
Inputs: 2-isopropylmalate
Outputs: 3-isopropylmalate
Location: cytosol
Catalysed by: 3-isopropylmalate dehydratase, 3-isopropylmalate dehydratase activity (EC 4.2.1.33)
Where:
  3-isopropylmalate = (2R,3S)-3-isopropylmalate(2-)
  3-isopropylmalate dehydratase = any of Mp8g07060, Mp8g05600, Mp1g17640
Next: step 3

Reaction 3: 3-isopropylmalate dehydrogenase
Inputs: 3-isopropylmalate + NAD+
Outputs: 2-isopropyl-3-oxosuccinate + NADH + H+
Location: cytosol
Catalysed by: 3-isopropylmalate dehydrogenase [mitochondrial matrix], 3-isopropylmalate dehydrogenase activity (EC 1.1.1.85)
Where:
  2-isopropyl-3-oxosuccinate = (2S)-2-isopropyl-3-oxosuccinate(2-)
  3-isopropylmalate dehydrogenase = any of Mp1g01980, Mp1g26630

Reaction 4: Branched-chain amino acid aminotransferase
Inputs: KIC + L-Glu
Outputs: L-Leu + 2OG
Location: cytosol
Catalysed by: Mp8g08590, branched-chain-amino-acid:2-oxoglutarate transaminase activity (EC 2.6.1.42)
Where:
  KIC = 4-methyl-2-oxopentanoate
  L-Glu = L-glutamate(1-)
  L-Leu = L-leucine zwitterion
  2OG = 2-oxoglutarate(2-)

Participating genes (7): Mp1g01980, Mp1g17640, Mp1g25400, Mp1g26630, Mp8g05600, Mp8g07060, Mp8g08590